Pantothenate and coenzyme A biosynthesis III

Organism: Sesamum indicum
Source: Plant Reactome R-SIN-1119394

Inferred computationally, by protein orthology, from the curated rice pathway; names of forms and residue numbers follow that pathway's proteins.

Part of: Cofactor biosyntheses

Steps in order:

Step 1: pantoyl lactone+beta-alanine->pantothenate
Inputs: pantoyl lactone + b-Ala
Outputs: PanK
Compartment: cytosol
Catalysed by: PANC, pantoate-beta-alanine ligase activity (EC 6.3.2.1)
Where:
  pantoyl lactone = (R)-pantolactone
  b-Ala = beta-alanine zwitterion
  PanK = (R)-pantothenate
Leads to: step 2

Step 2: Pantothenate kinase
Inputs: PanK + ATP
Outputs: ADP + PPanK
Compartment: cytosol
Catalysed by: Pantothenate kinase.
Where:
  PPanK = (R)-4'-phosphonatopantothenate(3-)
  Pantothenate kinase. = any of SIN_1014569, SIN_1020397, LOC105176256
Follows, from another pathway: Pantoate--beta-alanine ligase (in Pantothenate biosynthesis I)

Participating genes (4): LOC105176256, PANC, SIN_1014569, SIN_1020397